Organism: Avicennia marina
Source: MapMan bin assignment (PLAZA 5.0)

Cryptochrome-mediated photoperception (36):
MSTRG.17622, MSTRG.4135, MSTRG.13394, MSTRG.849, MSTRG.2367, MSTRG.19258, MSTRG.7843, MSTRG.23514, MSTRG.9894, MSTRG.22879, MSTRG.12450, MSTRG.18820, MSTRG.24392, MSTRG.4627, MSTRG.26100, MSTRG.23069, MSTRG.787, MSTRG.9348, MSTRG.5843, MSTRG.11254, MSTRG.24974, MSTRG.18449, MSTRG.6461, MSTRG.26640, MSTRG.16816,
MSTRG.25767, MSTRG.10363, MSTRG.10830, MSTRG.25018, MSTRG.22155, MSTRG.27695, MSTRG.4274, MSTRG.11255, MSTRG.24456, MSTRG.7719, MSTRG.20986

Phototropin-mediated photoperception (9):
MSTRG.18534, MSTRG.23024, MSTRG.19744, MSTRG.10756, MSTRG.6258, MSTRG.7806, MSTRG.12623, MSTRG.17922, MSTRG.28029

Zeitlupe-mediated photoperception (8):
MSTRG.24931, MSTRG.6238, MSTRG.19718, MSTRG.22108, MSTRG.10744, MSTRG.26214, MSTRG.24280, MSTRG.2123

PLP-mediated photoperception (2):
MSTRG.7827, MSTRG.670

MapMan bin: External stimuli response > light > UV-A/blue light
Identifier: 26.1.2
Parent bin: External stimuli response > light
Child terms with annotated genes: External stimuli response > light > UV-A/blue light > cryptochrome-mediated photoperception (36); External stimuli response > light > UV-A/blue light > phototropin-mediated photoperception (9); External stimuli response > light > UV-A/blue light > zeitlupe-mediated photoperception (8); External stimuli response > light > UV-A/blue light > PLP-mediated photoperception (2)
